Sulfur metabolism in Aeromonas bestiarum
Subsystem of Aeromonas_bestiarum_S24_bc24_testmultiplegenomes (TheMEMOLab/SalmonMicrobialGenomeAtlas_SMGA), a genome-scale metabolic model of Aeromonas bestiarum. It holds 3 reactions and 7 genes.
The model file names no subsystems; reactions are grouped by the subsystem or pathway that their identifiers have in BiGG, VMH, KEGG or MetaCyc, so a group may be only a fragment of its pathway.

- Thiosulfate + Hydrogen cyanide <=> H+ + Sulfite + Thiocyanate in the cytosol. thiosulfate cyanide sulfurtranserase (EC 2.8.1.1), encoded by Aeromonas_bestiarum_S24_bc24__testmultiplegenomes.RAST.CDS.1531 or Aeromonas_bestiarum_S24_bc24__testmultiplegenomes.RAST.CDS.692.
- 3 H+ + 3 Nicotinamide adenine dinucleotide phosphate - reduced + Sulfite => 3 H2O + 3 Nicotinamide adenine dinucleotide phosphate + Hydrogen sulfide in the cytosol. hydrogen sulfide NADP plus oxidoreductase (EC 1.8.1.2, 1.8.2.2), encoded by Aeromonas_bestiarum_S24_bc24__testmultiplegenomes.RAST.CDS.1627 and Aeromonas_bestiarum_S24_bc24__testmultiplegenomes.RAST.CDS.1626.
- 3'-Phosphoadenylyl sulfate + Reduced thioredoxin => H+ + Adenosine 3',5'-bisphosphate + Sulfite + Oxidized thioredoxin in the cytosol. adenosine 3 5 bisphosphate sulfite oxidized thioredoxin oxidoreductase 3 phosphoadenosine 5 phosphosulfate forming (EC 1.8.4.8), encoded by Aeromonas_bestiarum_S24_bc24__testmultiplegenomes.RAST.CDS.1625 or (Aeromonas_bestiarum_S24_bc24__testmultiplegenomes.RAST.CDS.683 or Aeromonas_bestiarum_S24_bc24__testmultiplegenomes.RAST.CDS.3377).